Organism: Granulicella sibirica. Proteins placed by automatic annotation (unreviewed entries).

Member: molybdopterin adenylyltransferase (EC 2.7.7.75). Genes: GRAN_2117 (A0A4Q0T5W3)
  molybdopterin + ATP + H(+) = adenylyl-molybdopterin + diphosphate [RHEA:31331]
Member: molybdopterin molybdotransferase (EC 2.10.1.1). Genes: GRAN_0384 (A0A4V1L5V4)
  adenylyl-molybdopterin + molybdate = Mo-molybdopterin + AMP + H(+) [RHEA:35047]
Member: GTP 3',8-cyclase (EC 4.1.99.22). Genes: moaA (GRAN_2153, A0A4Q0T561)
  GTP + AH2 + S-adenosyl-L-methionine = (8S)-3',8-cyclo-7,8-dihydroguanosine 5'-triphosphate + 5'-deoxyadenosine + L-methionine + A + H(+) [RHEA:49576]
Other members. Genes: GRAN_0385 (A0A4Q0T0I7), GRAN_0322 (A0A4Q0T2E7)

Pathway: molybdopterin biosynthesis (cofactor biosynthesis) in Granulicella sibirica.
